Pathway: Selenocompound metabolism - Desulfuromonas sp. DDH964
KEGG pathway deu00450
Organism: Desulfuromonas sp. DDH964 (Prokaryotes > Bacteria > Thermodesulfobacteriota > Desulfuromonas)
Derived from the reference map by orthology, which does not show that the pathway is active here.
Class: Metabolism > Metabolism of other amino acids

Reactions
  L-Selenocysteine => L-Alanine + Hydrogen selenide. L-Selenocysteine + Reduced acceptor <=> Hydrogen selenide + L-Alanine + Acceptor (R03599, EC 4.4.1.16). Catalysed by cysteine desulfurase / selenocysteine lyase: DBW_0062.
  Hydrogen selenide => Selenophosphoric acid. ATP + Hydrogen selenide + H2O <=> AMP + Selenophosphoric acid + Orthophosphate (R03595, EC 2.7.9.3). Catalysed by selenide, water dikinase: DBW_2779.
  L-Seryl-tRNA(Sec) + Selenophosphoric acid => L-Selenocysteinyl-tRNA(Sec). L-Seryl-tRNA(Sec) + Selenophosphoric acid <=> L-Selenocysteinyl-tRNA(Sec) + Orthophosphate (R08219, EC 2.9.1.1). Catalysed by L-seryl-tRNA(Ser) seleniumtransferase: DBW_2777.
  Selenate => Adenylyl selenate. ATP + Selenate <=> Diphosphate + Adenylyl selenate (R04929, EC 2.7.7.4). Catalysed by bifunctional enzyme CysN/CysC: DBW_3283; sulfate adenylyltransferase subunit 2: DBW_3282.
  L-Selenocysteine => L-Selenocystathionine. O-Phosphorylhomoserine + L-Selenocysteine <=> L-Selenocystathionine + Orthophosphate (R04944, EC 2.5.1.48). Catalysed by cystathionine gamma-synthase: DBW_3287.
  L-Selenocystathionine => Selenohomocysteine. L-Selenocystathionine + H2O <=> Selenohomocysteine + Ammonia + Pyruvate (R04941, EC 4.4.1.13). Catalysed by cysteine-S-conjugate beta-lyase: DBW_3288; cysteine-S-conjugate beta-lyase: DBW_0151.
  Selenohomocysteine => L-Selenomethionine. Selenohomocysteine + 5-Methyltetrahydropteroyltri-L-glutamate <=> L-Selenomethionine + Tetrahydropteroyltri-L-glutamate (R09365, EC 2.1.1.13). Catalysed by 5-methyltetrahydrofolate--homocysteine methyltransferase: DBW_2529, DBW_2530, DBW_3057; methionine synthase / methylenetetrahydrofolate reductase (NADH): DBW_0663.
  L-Selenomethionine => Selenomethionyl-tRNA(Met). ATP + L-Selenomethionine + tRNA(Met) <=> AMP + Diphosphate + Selenomethionyl-tRNA(Met) (R04773, EC 6.1.1.10). Catalysed by methionyl-tRNA synthetase: DBW_1628.
  L-Selenocysteine => L-Selenocystathionine. O-Succinyl-L-homoserine + L-Selenocysteine <=> L-Selenocystathionine + Succinate (R04946, EC 2.5.1.48). Catalysed by cystathionine gamma-synthase: DBW_3287.
  Selenite => Hydrogen selenide. Hydrogen selenide + 3 NADP+ + 3 H2O <=> Selenite + 3 NADPH + 5 H+ (R03596, EC 1.8.1.9). Catalysed by thioredoxin reductase (NADPH): DBW_0376, DBW_3241.
  Methylselenic acid => Methaneselenol. 2 NADPH + 2 H+ + Methylselenic acid <=> 2 NADP+ + 2 H2O + Methaneselenol (R09372, EC 1.8.1.9). Catalysed by thioredoxin reductase (NADPH): DBW_0376, DBW_3241.
